# Cationic antimicrobial peptide (CAMP) resistance - Aquipseudomonas campi
KEGG pathway pcam01503
Organism: Aquipseudomonas campi (Prokaryotes > Bacteria > other Gammaproteobacteria > Aquipseudomonas)
Derived from the reference map by orthology, which does not show that the pathway is active here.
Class: Human Diseases > Drug resistance: antimicrobial

[Interactions and regulation (reference wiring, genes placed by orthology)]
* HNE05_20145 [prtC] inhibits LL-37.
* HNE05_11055 [cpxR] induces expression of HNE05_15215 [amiABC], HNE05_11505 [degP], HNE05_17525 [dsbA] and HNE05_04395 [PPIA].
* HNE05_13065 [acrA]/HNE05_13740 [acrA]/HNE05_09365 [acrA] binds HNE05_13060 [acrB]/HNE05_13745 [acrB]/HNE05_09360 [acrB].
* The complex of HNE05_13065 [acrA]/HNE05_13740 [acrA]/HNE05_09365 [acrA] + HNE05_13060 [acrB]/HNE05_13745 [acrB]/HNE05_09360 [acrB] binds HNE05_00865 [tolC].
* lpxA activates KDO2-lipid A.

[Genes]
* HNE05_20145: matrixin family metalloprotease [K01406; EC 3.4.24.40]
* HNE05_11055: response regulator transcription factor [K07662]
* HNE05_15215: N-acetylmuramoyl-L-alanine amidase [K01448; EC 3.5.1.28]
* HNE05_11505: DegQ family serine endoprotease [K04771; EC 3.4.21.107]
* HNE05_17525: thiol:disulfide interchange protein DsbA/DsbL [K03673; EC 1.8.4.15]
* HNE05_04395: peptidylprolyl isomerase [K03767; EC 5.2.1.8]
* HNE05_13065: efflux RND transporter periplasmic adaptor subunit [K03585]
* HNE05_13740: efflux RND transporter periplasmic adaptor subunit [K03585]
* HNE05_09365: efflux RND transporter periplasmic adaptor subunit [K03585]
* HNE05_13060: multidrug efflux RND transporter permease subunit [K18138]
* HNE05_13745: multidrug efflux RND transporter permease subunit [K18138]
* HNE05_09360: efflux RND transporter permease subunit [K18138]
* HNE05_00865: TolC family outer membrane protein [K12340]
* lpxA (HNE05_03295): acyl-ACP--UDP-N-acetylglucosamine O-acyltransferase [K00677; EC 2.3.1.129]
